Pathway: Nitrotoluene degradation - Kocuria rhizophila
KEGG pathway krh00633
Organism: Kocuria rhizophila (Prokaryotes > Bacteria > Actinomycetota > Kocuria)
Genes are placed on KEGG's reference pathway by orthology. The organism may not use every step.
Class: Metabolism > Xenobiotics biodegradation and metabolism

Reactions
- Trinitrotoluene => 4-Hydroxylamino-2,6-dinitrotoluene. Trinitrotoluene + 2 NADPH + 2 H+ <=> 4-Hydroxylamino-2,6-dinitrotoluene + 2 NADP+ + H2O (R08014, EC 1.-.-.-). Catalysed by N-ethylmaleimide reductase: KRH_22330.
- Trinitrotoluene => 4-Hydroxylamino-2,6-dinitrotoluene. Trinitrotoluene + 2 NADH + 2 H+ <=> 4-Hydroxylamino-2,6-dinitrotoluene + 2 NAD+ + H2O (R08017, EC 1.-.-.-). Catalysed by N-ethylmaleimide reductase: KRH_22330.
- Trinitrotoluene => 2-Hydroxylamino-4,6-dinitrotoluene. Trinitrotoluene + 2 NADH + 2 H+ <=> 2-Hydroxylamino-4,6-dinitrotoluene + 2 NAD+ + H2O (R08042, EC 1.-.-.-). Catalysed by N-ethylmaleimide reductase: KRH_22330.
